RNA Polymerase III Transcription

Organism: Dictyostelium discoideum
Source: Reactome R-DDI-74158; GO: transcription by RNA polymerase III (GO:0006383)

Inferred computationally, by protein orthology, from the curated human pathway; names of forms and residue numbers follow that pathway's proteins.

Part of: Gene expression (Transcription)
Sub-pathways:
- RNA Polymerase III Transcription Initiation

Evidence (PubMed): 11040218, 11121026, 9308965

Genes (sub-pathways included) (25): DDB_G0275127, DDB_G0279565, DDB_G0288277, DDB_G0288665, DDB_G0290591, TFIIIA, TFIIIC3, bdp1, brf1, gtf3c5, polr1c, polr2e, polr2f, polr2h, polr2k, polr2l, polr3a, polr3b, polr3c, polr3d, polr3f, polr3h-1, rpc5, rpc9, tbpA